Carbohydrate-active enzymes of one genome, by CAZy family (locus or protein name [GenBank protein]).
Glycoside Hydrolases (GH) in 137 proteins; GlycosylTransferases (GT) in 416 proteins; Polysaccharide Lyases (PL) in 2 proteins; Carbohydrate Esterases (CE) in 8 proteins; Auxiliary Activitys (AA) in 4 proteins; Carbohydrate-Binding Modules (CBM) in 66 proteins

GH1
  KLAFL1EN2_LOCUS15665 [CAL5961887.1]
  KLAFL1EN1_LOCUS2049 [CAL5907907.1]
  KLAFL1EN2_LOCUS1903 [CAL5948125.1]
GH1+GH1
  KLAFL1EN1_LOCUS12943 [CAL5926247.1]
  KLAFL1EN1_LOCUS5653 (fragment) [CAL5911582.1]
  KLAFL1EN2_LOCUS3720 [CAL5949942.1]
GH1+GH1+GH1
  KLAFL1EN1_LOCUS3951 [CAL5909880.1]
GH2
  KLAFL1EN2_LOCUS15813 [CAL5962035.1]
  KLAFL1EN1_LOCUS9022 [CAL5918111.1]
  KLAFL1EN1_LOCUS13665 [CAL5927846.1]
  KLAFL1EN2_LOCUS10280 [CAL5956502.1]
GH13
  KLAFL1EN2_LOCUS13407 [CAL5959629.1]
  KLAFL1EN2_LOCUS8835 [CAL5955057.1]
  KLAFL1EN1_LOCUS7643 [CAL5915533.1]
  KLAFL1EN2_LOCUS5648 [CAL5951870.1]
  KLAFL1EN1_LOCUS11743 [CAL5923683.1]
  KLAFL1EN1_LOCUS5311 [CAL5911240.1]
GH13+GH133
  KLAFL1EN2_LOCUS7574 [CAL5953796.1]
  KLAFL1EN1_LOCUS6694 [CAL5913481.1]
GH16
  KLAFL1EN1_LOCUS4454 [CAL5910383.1]
  KLAFL1EN2_LOCUS5183 (fragment) [CAL5951405.1]
  KLAFL1EN2_LOCUS5182 [CAL5951404.1]
GH18
  KLAFL1EN1_LOCUS5203 [CAL5911132.1]
  KLAFL1EN2_LOCUS14722 [CAL5960944.1]
  KLAFL1EN2_LOCUS5772 [CAL5951994.1]
  KLAFL1EN1_LOCUS13420 [CAL5927298.1]
GH18+CBM14
  KLAFL1EN2_LOCUS14807 [CAL5961029.1]
  KLAFL1EN1_LOCUS13485 [CAL5927363.1]
GH20
  KLAFL1EN2_LOCUS7700 [CAL5953922.1]
  KLAFL1EN1_LOCUS6817 [CAL5913604.1]
  KLAFL1EN1_LOCUS86 [CAL5903893.1]
  KLAFL1EN2_LOCUS103 (fragment) [CAL5946325.1]
GH22
  KLAFL1EN2_LOCUS9253 [CAL5955475.1]
  KLAFL1EN2_LOCUS9256 [CAL5955478.1]
  KLAFL1EN1_LOCUS9215 [CAL5918505.1]
  KLAFL1EN2_LOCUS9252 (fragment) [CAL5955474.1]
  KLAFL1EN1_LOCUS9216 [CAL5918507.1]
GH23
  KLAFL1EN1_LOCUS13782 [CAL5927990.1]
  KLAFL1EN1_LOCUS13781 [CAL5927989.1]
  KLAFL1EN2_LOCUS17897 [CAL5964119.1]
  KLAFL1EN1_LOCUS15069 [CAL5930661.1]
GH23+GH23
  KLAFL1EN2_LOCUS15956 [CAL5962178.1]
GH27
  KLAFL1EN2_LOCUS65 [CAL5946287.1]
  KLAFL1EN1_LOCUS4120 [CAL5910049.1]
  KLAFL1EN1_LOCUS53 [CAL5903860.1]
  KLAFL1EN2_LOCUS3503 [CAL5949725.1]
GH29
  KLAFL1EN1_LOCUS5136 [CAL5911065.1]
  KLAFL1EN2_LOCUS8289 [CAL5954511.1]
GH30
  KLAFL1EN2_LOCUS2172 [CAL5948394.1]
  KLAFL1EN1_LOCUS2226 [CAL5908155.1]
GH31
  KLAFL1EN1_LOCUS10070 [CAL5920230.1]
  KLAFL1EN1_LOCUS1337 [CAL5906427.1]
  KLAFL1EN2_LOCUS14024 [CAL5960246.1]
  KLAFL1EN1_LOCUS2484 [CAL5908413.1]
  KLAFL1EN1_LOCUS12060 [CAL5924283.1]
  KLAFL1EN2_LOCUS2962 [CAL5949184.1]
  KLAFL1EN2_LOCUS3146 [CAL5949368.1]
  KLAFL1EN1_LOCUS9367 [CAL5918886.1]
  KLAFL1EN2_LOCUS1556 [CAL5947778.1]
  KLAFL1EN2_LOCUS8527 [CAL5954749.1]
  KLAFL1EN1_LOCUS6304 [CAL5913016.1]
  KLAFL1EN2_LOCUS10865 [CAL5957087.1]
  KLAFL1EN1_LOCUS14040 [CAL5928625.1]
  KLAFL1EN2_LOCUS11952 [CAL5958174.1]
  KLAFL1EN2_LOCUS15544 [CAL5961766.1]
GH31+GH31
  KLAFL1EN1_LOCUS11452 [CAL5923009.1]
  KLAFL1EN2_LOCUS13069 [CAL5959291.1]
GH33
  KLAFL1EN2_LOCUS11674 [CAL5957896.1]
  KLAFL1EN1_LOCUS4837 (fragment) [CAL5910766.1]
  KLAFL1EN2_LOCUS4538 [CAL5950760.1]
  KLAFL1EN1_LOCUS3292 [CAL5909221.1]
  KLAFL1EN2_LOCUS5490 (fragment) [CAL5951712.1]
  KLAFL1EN2_LOCUS17793 [CAL5964015.1]
  KLAFL1EN1_LOCUS10463 [CAL5921306.1]
GH35
  KLAFL1EN2_LOCUS514 [CAL5946736.1]
  KLAFL1EN1_LOCUS435 [CAL5904360.1]
  KLAFL1EN2_LOCUS5456 [CAL5951678.1]
  KLAFL1EN1_LOCUS4865 [CAL5910794.1]
  KLAFL1EN2_LOCUS4687 [CAL5950909.1]
GH38
  KLAFL1EN1_LOCUS9034 [CAL5918135.1]
  KLAFL1EN2_LOCUS2095 [CAL5948317.1]
  KLAFL1EN2_LOCUS9508 [CAL5955730.1]
  KLAFL1EN1_LOCUS2159 [CAL5908088.1]
  KLAFL1EN1_LOCUS1374 [CAL5906491.1]
  KLAFL1EN1_LOCUS8339 [CAL5916739.1]
  KLAFL1EN2_LOCUS7846 [CAL5954068.1]
  KLAFL1EN2_LOCUS1513 [CAL5947735.1]
  KLAFL1EN1_LOCUS6941 [CAL5913728.1]
  KLAFL1EN2_LOCUS10293 [CAL5956515.1]
GH39
  KLAFL1EN2_LOCUS1630 [CAL5947852.1]
  KLAFL1EN1_LOCUS1265 [CAL5906283.1]
GH47
  KLAFL1EN2_LOCUS8474 [CAL5954696.1]
  KLAFL1EN1_LOCUS10256 [CAL5920645.1]
  KLAFL1EN1_LOCUS10622 [CAL5921588.1]
  KLAFL1EN2_LOCUS4422 [CAL5950644.1]
  KLAFL1EN1_LOCUS3187 [CAL5909116.1]
  KLAFL1EN2_LOCUS4501 [CAL5950723.1]
  KLAFL1EN2_LOCUS12547 [CAL5958769.1]
  KLAFL1EN1_LOCUS3260 [CAL5909189.1]
  KLAFL1EN1_LOCUS10925 [CAL5921891.1]
  KLAFL1EN2_LOCUS12913 [CAL5959135.1]
  KLAFL1EN1_LOCUS11275 [CAL5922630.1]
  KLAFL1EN1_LOCUS6259 [CAL5912926.1]
  KLAFL1EN2_LOCUS12095 [CAL5958317.1]
  KLAFL1EN2_LOCUS12698 [CAL5958920.1]
GH56
  KLAFL1EN1_LOCUS1597 [CAL5906894.1]
  KLAFL1EN2_LOCUS7886 [CAL5954108.1]
  KLAFL1EN2_LOCUS8429 [CAL5954651.1]
  KLAFL1EN2_LOCUS1243 [CAL5947465.1]
  KLAFL1EN1_LOCUS7406 [CAL5914888.1]
  KLAFL1EN1_LOCUS6217 [CAL5912842.1]
GH59
  KLAFL1EN2_LOCUS1708 [CAL5947930.1]
  KLAFL1EN1_LOCUS1199 [CAL5906180.1]
GH63
  KLAFL1EN2_LOCUS14611 [CAL5960833.1]
  KLAFL1EN1_LOCUS12153 [CAL5924630.1]
GH65
  KLAFL1EN1_LOCUS2727 [CAL5908656.1]
  KLAFL1EN2_LOCUS3083 [CAL5949305.1]
GH79
  KLAFL1EN2_LOCUS1698 [CAL5947920.1]
  KLAFL1EN1_LOCUS1207 [CAL5906188.1]
GH84
  KLAFL1EN2_LOCUS18686 [CAL5964908.1]
  KLAFL1EN1_LOCUS678 [CAL5905150.1]
GH85
  KLAFL1EN1_LOCUS12825 [CAL5926044.1]
  KLAFL1EN2_LOCUS17156 [CAL5963378.1]
GH89
  KLAFL1EN2_LOCUS444 [CAL5946666.1]
  KLAFL1EN2_LOCUS3983 [CAL5950205.1]
  KLAFL1EN1_LOCUS3721 [CAL5909650.1]
  KLAFL1EN1_LOCUS371 [CAL5904296.1]
GH99
  KLAFL1EN1_LOCUS12190 [CAL5924704.1]
  KLAFL1EN2_LOCUS14658 [CAL5960880.1]
GH116
  KLAFL1EN2_LOCUS2261 [CAL5948483.1]
  KLAFL1EN1_LOCUS2313 [CAL5908242.1]
GHnc
  KLAFL1EN1_LOCUS8739 [CAL5917630.1]
  KLAFL1EN2_LOCUS9814 [CAL5956036.1]
GT1
  KLAFL1EN2_LOCUS17691 [CAL5963913.1]
  KLAFL1EN2_LOCUS17095 [CAL5963317.1]
  KLAFL1EN2_LOCUS387 [CAL5946609.1]
  KLAFL1EN1_LOCUS320 [CAL5904245.1]
  KLAFL1EN2_LOCUS17693 [CAL5963915.1]
  KLAFL1EN1_LOCUS14420 [CAL5929270.1]
  KLAFL1EN1_LOCUS9024 (fragment) [CAL5918115.1]
  KLAFL1EN1_LOCUS15035 [CAL5930627.1]
  KLAFL1EN2_LOCUS10282 (fragment) [CAL5956504.1]
  KLAFL1EN1_LOCUS266 [CAL5904173.1]
  KLAFL1EN1_LOCUS321 [CAL5904246.1]
  KLAFL1EN1_LOCUS3589 [CAL5909518.1]
  KLAFL1EN1_LOCUS163 [CAL5903970.1]
  KLAFL1EN2_LOCUS327 [CAL5946549.1]
  KLAFL1EN2_LOCUS386 [CAL5946608.1]
  KLAFL1EN2_LOCUS4122 [CAL5950344.1]
  KLAFL1EN2_LOCUS206 [CAL5946428.1]
  KLAFL1EN2_LOCUS1879 [CAL5948101.1]
  KLAFL1EN1_LOCUS2073 [CAL5907955.1]
  KLAFL1EN2_LOCUS17692 [CAL5963914.1]
GT2
  KLAFL1EN2_LOCUS14439 (fragment) [CAL5960661.1]
  KLAFL1EN1_LOCUS12431 [CAL5925278.1]
  KLAFL1EN2_LOCUS6526 [CAL5952748.1]
  KLAFL1EN2_LOCUS240 [CAL5946462.1]
  KLAFL1EN1_LOCUS12444 (fragment) [CAL5925304.1]
  KLAFL1EN1_LOCUS4913 [CAL5910842.1]
  KLAFL1EN1_LOCUS12569 (fragment) [CAL5925515.1]
  KLAFL1EN2_LOCUS5395 [CAL5951617.1]
  KLAFL1EN2_LOCUS16784 [CAL5963006.1]
  KLAFL1EN1_LOCUS187 [CAL5904015.1]
  KLAFL1EN1_LOCUS5847 [CAL5911776.1]
  KLAFL1EN2_LOCUS12149 [CAL5958371.1]
  KLAFL1EN2_LOCUS14443 (fragment) [CAL5960665.1]
  KLAFL1EN2_LOCUS1881 [CAL5948103.1]
  KLAFL1EN2_LOCUS14462 (fragment) [CAL5960684.1]
  KLAFL1EN2_LOCUS14515 [CAL5960737.1]
  KLAFL1EN1_LOCUS2070 [CAL5907949.1]
  KLAFL1EN1_LOCUS10306 [CAL5920745.1]
  KLAFL1EN1_LOCUS13010 [CAL5926460.1]
  KLAFL1EN1_LOCUS15088 [CAL5930709.1]
  KLAFL1EN2_LOCUS16288 [CAL5962510.1]
  KLAFL1EN1_LOCUS12442 (fragment) [CAL5925300.1]
GT3
  KLAFL1EN2_LOCUS14771 (fragment) [CAL5960993.1]
  KLAFL1EN2_LOCUS17447 [CAL5963669.1]
  KLAFL1EN1_LOCUS15784 [CAL5932182.1]
GT4
  KLAFL1EN1_LOCUS7085 [CAL5914269.1]
  KLAFL1EN2_LOCUS15683 [CAL5961905.1]
  KLAFL1EN2_LOCUS7083 [CAL5953305.1]
  KLAFL1EN1_LOCUS13696 [CAL5927904.1]
  KLAFL1EN2_LOCUS15845 [CAL5962067.1]
GT6
  KLAFL1EN2_LOCUS13479 [CAL5959701.1]
  KLAFL1EN2_LOCUS16066 (fragment) [CAL5962288.1]
  KLAFL1EN2_LOCUS10066 [CAL5956288.1]
  KLAFL1EN2_LOCUS18021 [CAL5964243.1]
  KLAFL1EN1_LOCUS8852 (fragment) [CAL5917743.1]
  KLAFL1EN1_LOCUS13876 [CAL5928084.1]
  KLAFL1EN2_LOCUS12537 [CAL5958759.1]
  KLAFL1EN2_LOCUS13477 (fragment) [CAL5959699.1]
  KLAFL1EN1_LOCUS8522 [CAL5917063.1]
  KLAFL1EN1_LOCUS10630 [CAL5921596.1]
  KLAFL1EN2_LOCUS13473 [CAL5959695.1]
  KLAFL1EN1_LOCUS11681 [CAL5923621.1]
  KLAFL1EN2_LOCUS9688 (fragment) [CAL5955910.1]
GT7
  KLAFL1EN1_LOCUS2883 [CAL5908812.1]
  KLAFL1EN2_LOCUS14188 (fragment) [CAL5960410.1]
  KLAFL1EN1_LOCUS4943 (fragment) [CAL5910872.1]
  KLAFL1EN2_LOCUS17598 [CAL5963820.1]
  KLAFL1EN2_LOCUS16813 [CAL5963035.1]
  KLAFL1EN1_LOCUS6968 [CAL5914152.1]
  KLAFL1EN1_LOCUS12316 [CAL5924882.1]
  KLAFL1EN2_LOCUS2938 [CAL5949160.1]
  KLAFL1EN2_LOCUS14187 (fragment) [CAL5960409.1]
  KLAFL1EN2_LOCUS18010 (fragment) [CAL5964232.1]
  KLAFL1EN2_LOCUS5604 [CAL5951826.1]
  KLAFL1EN1_LOCUS15924 [CAL5932455.1]
  KLAFL1EN1_LOCUS10827 [CAL5921793.1]
  KLAFL1EN2_LOCUS6943 [CAL5953165.1]
  KLAFL1EN2_LOCUS6371 [CAL5952593.1]
  KLAFL1EN1_LOCUS5344 [CAL5911273.1]
  KLAFL1EN2_LOCUS5355 (fragment) [CAL5951577.1]
  KLAFL1EN1_LOCUS5715 [CAL5911644.1]
  KLAFL1EN2_LOCUS5601 [CAL5951823.1]
  KLAFL1EN2_LOCUS5602 [CAL5951824.1]
GT8
  KLAFL1EN1_LOCUS15403 [CAL5931486.1]
  KLAFL1EN1_LOCUS5428 [CAL5911357.1]
  KLAFL1EN2_LOCUS16188 [CAL5962410.1]
  KLAFL1EN1_LOCUS9241 (fragment) [CAL5918557.1]
  KLAFL1EN1_LOCUS13078 [CAL5926596.1]
  KLAFL1EN2_LOCUS4904 [CAL5951126.1]
  KLAFL1EN2_LOCUS18616 [CAL5964838.1]
  KLAFL1EN2_LOCUS9215 [CAL5955437.1]
  KLAFL1EN1_LOCUS1508 [CAL5906780.1]
  KLAFL1EN2_LOCUS9219 [CAL5955441.1]
GT8+GT49
  KLAFL1EN1_LOCUS15950 [CAL5932507.1]
  KLAFL1EN2_LOCUS17640 [CAL5963862.1]
GT10
  KLAFL1EN2_LOCUS2196 [CAL5948418.1]
  KLAFL1EN1_LOCUS9018 [CAL5918103.1]
  KLAFL1EN2_LOCUS10276 [CAL5956498.1]
  KLAFL1EN1_LOCUS2251 (fragment) [CAL5908180.1]
  KLAFL1EN2_LOCUS18209 [CAL5964431.1]
GT12
  KLAFL1EN1_LOCUS464 [CAL5904395.1]
  KLAFL1EN2_LOCUS548 [CAL5946770.1]
  KLAFL1EN2_LOCUS549 [CAL5946771.1]
  KLAFL1EN2_LOCUS11485 [CAL5957707.1]
  KLAFL1EN1_LOCUS9871 [CAL5919931.1]
GT14
  KLAFL1EN1_LOCUS1022 [CAL5905772.1]
  KLAFL1EN1_LOCUS6934 [CAL5913721.1]
  KLAFL1EN2_LOCUS2100 [CAL5948322.1]
  KLAFL1EN1_LOCUS9732 [CAL5919517.1]
  KLAFL1EN1_LOCUS14501 [CAL5929357.1]
  KLAFL1EN2_LOCUS9795 [CAL5956017.1]
  KLAFL1EN2_LOCUS17325 [CAL5963547.1]
  KLAFL1EN1_LOCUS14502 [CAL5929359.1]
  KLAFL1EN1_LOCUS71 [CAL5903878.1]
  KLAFL1EN2_LOCUS7838 [CAL5954060.1]
  KLAFL1EN2_LOCUS83 [CAL5946305.1]
  KLAFL1EN1_LOCUS14484 [CAL5929334.1]
  KLAFL1EN1_LOCUS8753 [CAL5917644.1]
  KLAFL1EN2_LOCUS17310 (fragment) [CAL5963532.1]
  KLAFL1EN2_LOCUS7839 [CAL5954061.1]
  KLAFL1EN2_LOCUS10455 [CAL5956677.1]
  KLAFL1EN2_LOCUS19125 (fragment) [CAL5965347.1]
  KLAFL1EN1_LOCUS2163 [CAL5908092.1]
  KLAFL1EN2_LOCUS17308 [CAL5963530.1]
GT16
  KLAFL1EN1_LOCUS11710 [CAL5923650.1]
  KLAFL1EN2_LOCUS13441 [CAL5959663.1]
  KLAFL1EN2_LOCUS6783 [CAL5953005.1]
  KLAFL1EN1_LOCUS6035 [CAL5912085.1]
GT17
  KLAFL1EN2_LOCUS9017 [CAL5955239.1]
  KLAFL1EN1_LOCUS13290 [CAL5926953.1]
GT18
  KLAFL1EN1_LOCUS107 [CAL5903914.1]
  KLAFL1EN1_LOCUS14128 [CAL5928978.1]
  KLAFL1EN2_LOCUS3671 [CAL5949893.1]
  KLAFL1EN2_LOCUS134 [CAL5946356.1]
  KLAFL1EN1_LOCUS3989 [CAL5909918.1]
  KLAFL1EN2_LOCUS16620 [CAL5962842.1]
GT21
  KLAFL1EN2_LOCUS391 [CAL5946613.1]
  KLAFL1EN2_LOCUS7419 [CAL5953641.1]
  KLAFL1EN1_LOCUS325 [CAL5904250.1]
GT22
  KLAFL1EN1_LOCUS9474 [CAL5919001.1]
  KLAFL1EN2_LOCUS11400 (fragment) [CAL5957622.1]
  KLAFL1EN2_LOCUS9512 [CAL5955734.1]
  KLAFL1EN1_LOCUS9948 [CAL5920085.1]
  KLAFL1EN2_LOCUS10737 [CAL5956959.1]
  KLAFL1EN1_LOCUS8335 [CAL5916731.1]
GT23
  KLAFL1EN2_LOCUS6907 [CAL5953129.1]
  KLAFL1EN1_LOCUS6148 [CAL5912311.1]
GT25
  KLAFL1EN1_LOCUS3219 [CAL5909148.1]
  KLAFL1EN2_LOCUS4459 [CAL5950681.1]
  KLAFL1EN2_LOCUS12530 [CAL5958752.1]
  KLAFL1EN2_LOCUS6075 [CAL5952297.1]
  KLAFL1EN1_LOCUS4546 [CAL5910475.1]
GT27
  KLAFL1EN2_LOCUS16726 (fragment) [CAL5962948.1]
  KLAFL1EN2_LOCUS16734 [CAL5962956.1]
  KLAFL1EN1_LOCUS14221 [CAL5929071.1]
  KLAFL1EN2_LOCUS696 [CAL5946918.1]
  KLAFL1EN1_LOCUS590 [CAL5904645.1]
GT27+CBM13
  KLAFL1EN1_LOCUS4128 [CAL5910057.1]
  KLAFL1EN2_LOCUS3493 [CAL5949715.1]
  KLAFL1EN1_LOCUS307 [CAL5904232.1]
  KLAFL1EN1_LOCUS11682 [CAL5923622.1]
  KLAFL1EN2_LOCUS3922 [CAL5950144.1]
  KLAFL1EN1_LOCUS13613 [CAL5927742.1]
  KLAFL1EN2_LOCUS16737 [CAL5962959.1]
  KLAFL1EN1_LOCUS377 [CAL5904302.1]
  KLAFL1EN1_LOCUS6116 [CAL5912247.1]
  KLAFL1EN2_LOCUS6875 [CAL5953097.1]
  KLAFL1EN1_LOCUS1988 [CAL5907785.1]
  KLAFL1EN2_LOCUS3937 [CAL5950159.1]
  KLAFL1EN2_LOCUS13471 [CAL5959693.1]
  KLAFL1EN1_LOCUS14620 [CAL5929832.1]
  KLAFL1EN2_LOCUS697 [CAL5946919.1]
  KLAFL1EN2_LOCUS6855 [CAL5953077.1]
  KLAFL1EN2_LOCUS3495 [CAL5949717.1]
  KLAFL1EN1_LOCUS6099 [CAL5912213.1]
  KLAFL1EN1_LOCUS3778 [CAL5909707.1]
  KLAFL1EN2_LOCUS16735 [CAL5962957.1]
  KLAFL1EN1_LOCUS4130 [CAL5910059.1]
  KLAFL1EN1_LOCUS529 [CAL5904525.1]
  KLAFL1EN2_LOCUS450 [CAL5946672.1]
  KLAFL1EN1_LOCUS14215 [CAL5929065.1]
  KLAFL1EN2_LOCUS372 [CAL5946594.1]
  KLAFL1EN1_LOCUS14222 [CAL5929072.1]
  KLAFL1EN2_LOCUS16727 (fragment) [CAL5962949.1]
  KLAFL1EN2_LOCUS1090 [CAL5947312.1]
  KLAFL1EN2_LOCUS624 [CAL5946846.1]
  KLAFL1EN1_LOCUS3765 [CAL5909694.1]
  KLAFL1EN1_LOCUS14612 [CAL5929816.1]
  KLAFL1EN1_LOCUS14224 [CAL5929074.1]
  KLAFL1EN2_LOCUS16736 [CAL5962958.1]
  KLAFL1EN1_LOCUS14223 [CAL5929073.1]
  KLAFL1EN1_LOCUS591 [CAL5904646.1]
  KLAFL1EN2_LOCUS1100 [CAL5947322.1]
  KLAFL1EN2_LOCUS1971 [CAL5948193.1]
  KLAFL1EN2_LOCUS15745 [CAL5961967.1]
GT29
  KLAFL1EN2_LOCUS5168 [CAL5951390.1]
  KLAFL1EN2_LOCUS1488 [CAL5947710.1]
  KLAFL1EN2_LOCUS11194 [CAL5957416.1]
  KLAFL1EN1_LOCUS8118 [CAL5916294.1]
  KLAFL1EN2_LOCUS13755 [CAL5959977.1]
  KLAFL1EN1_LOCUS3344 [CAL5909273.1]
  KLAFL1EN2_LOCUS4598 [CAL5950820.1]
  KLAFL1EN1_LOCUS10959 [CAL5921944.1]
  KLAFL1EN1_LOCUS2726 [CAL5908655.1]
  KLAFL1EN2_LOCUS14659 [CAL5960881.1]
  KLAFL1EN2_LOCUS14660 [CAL5960882.1]
  KLAFL1EN1_LOCUS8887 [CAL5917778.1]
  KLAFL1EN1_LOCUS14591 [CAL5929774.1]
  KLAFL1EN2_LOCUS3082 [CAL5949304.1]
  KLAFL1EN1_LOCUS11346 [CAL5922772.1]
  KLAFL1EN1_LOCUS5411 [CAL5911340.1]
  KLAFL1EN2_LOCUS11333 [CAL5957555.1]
  KLAFL1EN1_LOCUS1800 [CAL5907404.1]
  KLAFL1EN2_LOCUS14663 [CAL5960885.1]
  KLAFL1EN2_LOCUS9639 [CAL5955861.1]
  KLAFL1EN2_LOCUS2517 [CAL5948739.1]
  KLAFL1EN2_LOCUS1124 [CAL5947346.1]
  KLAFL1EN2_LOCUS12623 [CAL5958845.1]
  KLAFL1EN2_LOCUS5527 [CAL5951749.1]
  KLAFL1EN1_LOCUS12195 [CAL5924714.1]
  KLAFL1EN2_LOCUS15399 [CAL5961621.1]
  KLAFL1EN2_LOCUS2518 [CAL5948740.1]
  KLAFL1EN1_LOCUS11146 [CAL5922422.1]
  KLAFL1EN1_LOCUS2804 [CAL5908733.1]
  KLAFL1EN2_LOCUS3020 [CAL5949242.1]
  KLAFL1EN2_LOCUS1514 [CAL5947736.1]
  KLAFL1EN1_LOCUS14994 [CAL5930555.1]
  KLAFL1EN1_LOCUS12134 [CAL5924592.1]
  KLAFL1EN2_LOCUS11739 [CAL5957961.1]
  KLAFL1EN2_LOCUS14589 [CAL5960811.1]
  KLAFL1EN1_LOCUS4304 [CAL5910233.1]
  KLAFL1EN1_LOCUS1801 [CAL5907405.1]
  KLAFL1EN2_LOCUS14665 [CAL5960887.1]
  KLAFL1EN1_LOCUS12191 [CAL5924706.1]
  KLAFL1EN1_LOCUS10516 [CAL5921412.1]
  KLAFL1EN2_LOCUS2743 [CAL5948965.1]
  KLAFL1EN1_LOCUS13099 [CAL5926638.1]
  KLAFL1EN2_LOCUS14664 [CAL5960886.1]
  KLAFL1EN1_LOCUS12193 (fragment) [CAL5924710.1]
  KLAFL1EN1_LOCUS1373 [CAL5906490.1]
  KLAFL1EN1_LOCUS12194 (fragment) [CAL5924712.1]
  KLAFL1EN2_LOCUS14662 (fragment) [CAL5960884.1]
  KLAFL1EN2_LOCUS5014 [CAL5951236.1]
  KLAFL1EN1_LOCUS8240 [CAL5916416.1]
  KLAFL1EN1_LOCUS4437 [CAL5910366.1]
  KLAFL1EN1_LOCUS3037 [CAL5908966.1]
  KLAFL1EN1_LOCUS14013 [CAL5928571.1]
  KLAFL1EN1_LOCUS1397 [CAL5906514.1]
  KLAFL1EN1_LOCUS12196 [CAL5924716.1]
  KLAFL1EN2_LOCUS16389 [CAL5962611.1]
GT31
  KLAFL1EN1_LOCUS14648 (fragment) [CAL5929888.1]
  KLAFL1EN1_LOCUS7450 [CAL5914932.1]
  KLAFL1EN1_LOCUS10567 [CAL5921533.1]
  KLAFL1EN1_LOCUS10828 [CAL5921794.1]
  KLAFL1EN2_LOCUS12381 [CAL5958603.1]
  KLAFL1EN1_LOCUS11774 [CAL5923714.1]
  KLAFL1EN2_LOCUS16794 [CAL5963016.1]
  KLAFL1EN2_LOCUS9592 [CAL5955814.1]
  KLAFL1EN1_LOCUS8269 [CAL5916599.1]
  KLAFL1EN2_LOCUS4796 [CAL5951018.1]
  KLAFL1EN1_LOCUS5948 (fragment) [CAL5911911.1]
  KLAFL1EN1_LOCUS2476 [CAL5908405.1]
  KLAFL1EN1_LOCUS9372 [CAL5918891.1]
  KLAFL1EN2_LOCUS10858 [CAL5957080.1]
  KLAFL1EN1_LOCUS5530 [CAL5911459.1]
  KLAFL1EN1_LOCUS12997 [CAL5926301.1]
  KLAFL1EN2_LOCUS15958 [CAL5962180.1]
  KLAFL1EN1_LOCUS13784 [CAL5927992.1]
  KLAFL1EN1_LOCUS2090 [CAL5907989.1]
  KLAFL1EN1_LOCUS15101 [CAL5930735.1]
  KLAFL1EN2_LOCUS770 [CAL5946992.1]
  KLAFL1EN2_LOCUS15959 [CAL5962181.1]
  KLAFL1EN2_LOCUS6668 (fragment) [CAL5952890.1]
  KLAFL1EN2_LOCUS13376 [CAL5959598.1]
  KLAFL1EN2_LOCUS12609 (fragment) [CAL5958831.1]
  KLAFL1EN2_LOCUS9594 [CAL5955816.1]
  KLAFL1EN2_LOCUS1861 [CAL5948083.1]
  KLAFL1EN1_LOCUS15866 [CAL5932338.1]
  KLAFL1EN2_LOCUS17159 [CAL5963381.1]
  KLAFL1EN2_LOCUS15612 [CAL5961834.1]
  KLAFL1EN2_LOCUS1060 (fragment) [CAL5947282.1]
GT31+GT7
  KLAFL1EN2_LOCUS15446 [CAL5961668.1]
  KLAFL1EN2_LOCUS7829 [CAL5954051.1]
  KLAFL1EN1_LOCUS6927 [CAL5913714.1]
  KLAFL1EN1_LOCUS437 [CAL5904362.1]
  KLAFL1EN2_LOCUS516 [CAL5946738.1]
  KLAFL1EN1_LOCUS14119 [CAL5928783.1]
GT33
  KLAFL1EN2_LOCUS9004 [CAL5955226.1]
  KLAFL1EN1_LOCUS13297 [CAL5926967.1]
GT35
  KLAFL1EN1_LOCUS11671 [CAL5923611.1]
  KLAFL1EN2_LOCUS6712 [CAL5952934.1]
  KLAFL1EN1_LOCUS7695 [CAL5915585.1]
  KLAFL1EN2_LOCUS8782 [CAL5955004.1]
  KLAFL1EN1_LOCUS5984 [CAL5911983.1]
  KLAFL1EN2_LOCUS13489 [CAL5959711.1]
GT39
  KLAFL1EN1_LOCUS2528 [CAL5908457.1]
  KLAFL1EN1_LOCUS10638 [CAL5921604.1]
  KLAFL1EN2_LOCUS12529 [CAL5958751.1]
GT41
  KLAFL1EN2_LOCUS2009 [CAL5948231.1]
  KLAFL1EN1_LOCUS1958 [CAL5907725.1]
GT43
  KLAFL1EN2_LOCUS19060 [CAL5965282.1]
  KLAFL1EN1_LOCUS12891 [CAL5926176.1]
  KLAFL1EN2_LOCUS2478 [CAL5948700.1]
  KLAFL1EN1_LOCUS1829 [CAL5907433.1]
  KLAFL1EN1_LOCUS12889 [CAL5926172.1]
  KLAFL1EN2_LOCUS17270 [CAL5963492.1]
  KLAFL1EN1_LOCUS1831 [CAL5907435.1]
  KLAFL1EN2_LOCUS17269 [CAL5963491.1]
  KLAFL1EN1_LOCUS972 [CAL5905672.1]
  KLAFL1EN2_LOCUS6853 [CAL5953075.1]
  KLAFL1EN2_LOCUS2477 [CAL5948699.1]
  KLAFL1EN1_LOCUS6096 [CAL5912207.1]
GT47+GT64
  KLAFL1EN1_LOCUS2802 [CAL5908731.1]
  KLAFL1EN2_LOCUS2545 [CAL5948767.1]
  KLAFL1EN1_LOCUS8068 [CAL5916244.1]
  KLAFL1EN2_LOCUS11137 [CAL5957359.1]
  KLAFL1EN2_LOCUS2626 [CAL5948848.1]
  KLAFL1EN1_LOCUS1690 [CAL5907217.1]
  KLAFL1EN2_LOCUS8276 [CAL5954498.1]
  KLAFL1EN2_LOCUS3022 [CAL5949244.1]
  KLAFL1EN1_LOCUS5122 [CAL5911051.1]
  KLAFL1EN1_LOCUS1776 [CAL5907380.1]
GT49
  KLAFL1EN1_LOCUS7723 [CAL5915613.1]
  KLAFL1EN2_LOCUS8753 [CAL5954975.1]
GT50
  KLAFL1EN2_LOCUS2860 [CAL5949082.1]
  KLAFL1EN1_LOCUS3127 [CAL5909056.1]
GT54+CBM94
  KLAFL1EN1_LOCUS2814 [CAL5908743.1]
  KLAFL1EN1_LOCUS4108 [CAL5910037.1]
  KLAFL1EN1_LOCUS2817 [CAL5908746.1]
  KLAFL1EN1_LOCUS1901 [CAL5907610.1]
  KLAFL1EN2_LOCUS3518 [CAL5949740.1]
  KLAFL1EN2_LOCUS3009 [CAL5949231.1]
  KLAFL1EN2_LOCUS2076 [CAL5948298.1]
  KLAFL1EN2_LOCUS3011 [CAL5949233.1]
GT54+CBM94+GT54+CBM94
  KLAFL1EN2_LOCUS17414 [CAL5963636.1]
GT54+GT54+CBM94
  KLAFL1EN1_LOCUS15754 [CAL5932152.1]
GT57
  KLAFL1EN2_LOCUS15603 [CAL5961825.1]
  KLAFL1EN1_LOCUS12988 [CAL5926292.1]
  KLAFL1EN1_LOCUS6701 (fragment) [CAL5913488.1]
  KLAFL1EN2_LOCUS7581 [CAL5953803.1]
GT58
  KLAFL1EN2_LOCUS6138 (fragment) [CAL5952360.1]
  KLAFL1EN1_LOCUS7460 [CAL5914942.1]
GT59
  KLAFL1EN1_LOCUS7235 [CAL5914656.1]
  KLAFL1EN2_LOCUS8076 [CAL5954298.1]
GT61
  KLAFL1EN2_LOCUS8447 [CAL5954669.1]
  KLAFL1EN1_LOCUS3055 [CAL5908984.1]
  KLAFL1EN1_LOCUS6234 [CAL5912876.1]
  KLAFL1EN2_LOCUS2763 [CAL5948985.1]
GT65
  KLAFL1EN2_LOCUS2454 [CAL5948676.1]
  KLAFL1EN1_LOCUS1852 [CAL5907456.1]
GT66
  KLAFL1EN2_LOCUS1079 [CAL5947301.1]
  KLAFL1EN1_LOCUS4947 [CAL5910876.1]
  KLAFL1EN2_LOCUS5350 [CAL5951572.1]
  KLAFL1EN1_LOCUS14630 [CAL5929852.1]
GT68
  KLAFL1EN2_LOCUS843 [CAL5947065.1]
  KLAFL1EN1_LOCUS14827 [CAL5930108.1]
GT76
  KLAFL1EN2_LOCUS12760 [CAL5958982.1]
GT90
  KLAFL1EN2_LOCUS11859 [CAL5958081.1]
  KLAFL1EN1_LOCUS10157 [CAL5920317.1]
GT92
  KLAFL1EN2_LOCUS1512 [CAL5947734.1]
  KLAFL1EN1_LOCUS1375 [CAL5906492.1]
  KLAFL1EN1_LOCUS3231 [CAL5909160.1]
  KLAFL1EN2_LOCUS799 [CAL5947021.1]
  KLAFL1EN2_LOCUS17704 [CAL5963926.1]
  KLAFL1EN2_LOCUS17678 [CAL5963900.1]
  KLAFL1EN1_LOCUS15027 [CAL5930619.1]
  KLAFL1EN2_LOCUS4472 [CAL5950694.1]
  KLAFL1EN1_LOCUS14866 [CAL5930147.1]
  KLAFL1EN2_LOCUS803 [CAL5947025.1]
  KLAFL1EN1_LOCUS14862 [CAL5930143.1]
  KLAFL1EN1_LOCUS13690 [CAL5927896.1]
  KLAFL1EN2_LOCUS16079 [CAL5962301.1]
  KLAFL1EN2_LOCUS15838 [CAL5962060.1]
GT98
  KLAFL1EN1_LOCUS13118 [CAL5926676.1]
  KLAFL1EN1_LOCUS641 [CAL5904696.1]
  KLAFL1EN2_LOCUS755 [CAL5946977.1]
  KLAFL1EN2_LOCUS16089 [CAL5962311.1]
GT105
  KLAFL1EN2_LOCUS17407 [CAL5963629.1]
  KLAFL1EN2_LOCUS15097 [CAL5961319.1]
  KLAFL1EN2_LOCUS10467 [CAL5956689.1]
  KLAFL1EN1_LOCUS9693 [CAL5919439.1]
  KLAFL1EN2_LOCUS10501 [CAL5956723.1]
  KLAFL1EN1_LOCUS9722 [CAL5919497.1]
  KLAFL1EN1_LOCUS15749 (fragment) [CAL5932147.1]
GT109
  KLAFL1EN2_LOCUS15829 [CAL5962051.1]
  KLAFL1EN1_LOCUS13681 [CAL5927878.1]
GT110
  KLAFL1EN1_LOCUS6244 [CAL5912896.1]
  KLAFL1EN2_LOCUS8458 [CAL5954680.1]
GT117
  KLAFL1EN1_LOCUS2614 [CAL5908543.1]
  KLAFL1EN2_LOCUS3281 [CAL5949503.1]
GTnc
  KLAFL1EN2_LOCUS6158 [CAL5952380.1]
  KLAFL1EN1_LOCUS7479 [CAL5914961.1]
  KLAFL1EN1_LOCUS8422 [CAL5916905.1]
  KLAFL1EN2_LOCUS2021 [CAL5948243.1]
  KLAFL1EN2_LOCUS9410 [CAL5955632.1]
  KLAFL1EN1_LOCUS15721 [CAL5932119.1]
  KLAFL1EN2_LOCUS17380 [CAL5963602.1]
  KLAFL1EN1_LOCUS1947 [CAL5907703.1]
PLnc
  KLAFL1EN2_LOCUS2717 [CAL5948939.1]
  KLAFL1EN1_LOCUS3011 [CAL5908940.1]
CE9
  KLAFL1EN1_LOCUS8126 [CAL5916302.1]
  KLAFL1EN2_LOCUS11203 [CAL5957425.1]
CE20
  KLAFL1EN2_LOCUS17929 (fragment) [CAL5964151.1]
  KLAFL1EN1_LOCUS15291 (fragment) [CAL5931141.1]
  KLAFL1EN2_LOCUS18030 [CAL5964252.1]
  KLAFL1EN2_LOCUS8363 (fragment) [CAL5954585.1]
  KLAFL1EN1_LOCUS15286 (fragment) [CAL5931136.1]
  KLAFL1EN1_LOCUS6168 (fragment) [CAL5912744.1]
AA3
  KLAFL1EN2_LOCUS9183 [CAL5955405.1]
  KLAFL1EN1_LOCUS8727 [CAL5917618.1]
  KLAFL1EN2_LOCUS9826 [CAL5956048.1]
  KLAFL1EN1_LOCUS9266 [CAL5918607.1]
CBM20
  KLAFL1EN2_LOCUS17859 [CAL5964081.1]
CBM21
  KLAFL1EN1_LOCUS7365 [CAL5914847.1]
  KLAFL1EN2_LOCUS8418 [CAL5954640.1]
  KLAFL1EN1_LOCUS6209 [CAL5912826.1]
  KLAFL1EN1_LOCUS10383 [CAL5920899.1]
  KLAFL1EN2_LOCUS2823 [CAL5949045.1]
  KLAFL1EN2_LOCUS7931 [CAL5954153.1]
CBM47
  KLAFL1EN1_LOCUS9487 (fragment) [CAL5919027.1]
  KLAFL1EN2_LOCUS16001 [CAL5962223.1]
  KLAFL1EN2_LOCUS10724 [CAL5956946.1]
CBM47+CBM47
  KLAFL1EN2_LOCUS17679 [CAL5963901.1]
CBM47+CBM47+CBM47
  KLAFL1EN1_LOCUS13816 (fragment) [CAL5928024.1]
CBM48+GH13
  KLAFL1EN2_LOCUS16874 [CAL5963096.1]
  KLAFL1EN1_LOCUS15133 [CAL5930798.1]
CBMnc
  KLAFL1EN1_LOCUS11627 [CAL5923549.1]
  KLAFL1EN2_LOCUS13540 [CAL5959762.1]

Name of this entry: Lampetra fluviatilis.